Organism: Zea mays Ki11
Source: MaizeGDB_E2P2_Ki11 E2P2 pathway table (computationally predicted pathway/genome database)

Reaction steps:
1. dioxygen + α-linolenate => 13(S)-HPOTE (EC 1.13.11.12)
   enzyme: linoleate 13S-lipoxygenase, encoded by Zm00030ab006360, Zm00030ab035080, Zm00030ab081220, Zm00030ab207350, Zm00030ab238470, Zm00030ab335990, Zm00030ab427560
2. 13(S)-HPOTE => (9Z)-12-oxo-dodec-9-enoate + (Z)-3-hexanal (EC 4.2.1.M19, 4.2.1.M17)
   no enzyme is linked to this step in the database
3. (Z)-3-hexanal => (E)-2-hexenal (spontaneous)
4. (E)-2-hexenal + NADPH + H+ => (E)-2-hexenol + NADP+ (EC 1.1.1.2)
   no enzyme is linked to this step in the database
5. (Z)-3-hexanal + NADH + H+ => (Z)-hex-3-en-ol + NAD+
   no enzyme is linked to this step in the database
   follows step 2
6. acetyl-CoA + (Z)-hex-3-en-ol => (3Z)-hex-3-en-1-yl acetate + coenzyme A (EC 2.3.1.195)
   no enzyme is linked to this step in the database
7. linoleate + dioxygen => (13S)-HPODE (EC 1.13.11.12)
   enzyme: linoleate 13S-lipoxygenase, encoded by Zm00030ab006360, Zm00030ab035080, Zm00030ab081220, Zm00030ab207350, Zm00030ab238470, Zm00030ab335990, Zm00030ab427560
8. (13S)-HPODE => (9Z)-12-oxo-dodec-9-enoate + 1-hexanal (EC 4.2.1.M19, 4.2.1.M17)
   no enzyme is linked to this step in the database
9. (9Z)-12-oxo-dodec-9-enoate => traumatin
   no enzyme is linked to this step in the database
   follows step 2

Genes (7): Zm00030ab006360, Zm00030ab035080, Zm00030ab081220, Zm00030ab207350, Zm00030ab238470, Zm00030ab335990, Zm00030ab427560

The pathway described above is: traumatin and (Z)-3-hexen-1-yl acetate biosynthesis

Identifier: PWY-5410
Synonyms: 13-lipoxygenase and 13-hydroperoxide lyase pathway; 13-LOX and 13-HPL pathway
Pathway class: Fatty Acid Derivative Biosynthesis
Evidence in the reference record: experimental
References: PMID 1221977, 11828481, 7567995, 9701595

Summary (from the reference record of this pathway):
Lipoxygenases (LOX) are ubiquitous enzymes in eukaryotes. Depending on the positional specificities, they are further classified as 9-LOX and 13-LOX, converting poly unsaturated fatty acids to 9-hydroperoxides and 13-hydroperoxides, respectively. In plants, most reported LOXs are 13-LOXs, which is important in the biosynthesis of the plant hormone jasmonic acid (jasmonic acid biosynthesis). The hydroperoxide intermediates can be converted to aldehydes and oxoacids by hydroperoxide lyases (HPL). HPLs are divided into two groups, 9-HPL and 13-HPL, depending on their substrate preferences, either being 9-hydroperoxides, or 13-hydroperoxides. 13-HPL activity has been detected in many plants. It leads to the biosynthesis of the regulatory molecule traumatin (12-oxo-trans-10-dodecenoate). In addition, the aldehydes and alcohols produced by 13-HPL give the flavors and tastes to plants, such as the cucumber odor.
